D-gluconate degradation in Physeter macrocephalus

Class: Carbohydrate acid metabolism. Proteins placed by automatic annotation (unreviewed entries).

Member: gluconokinase (EC 2.7.1.12). Genes: IDNK (A0A2Y9TEF5)
  D-gluconate + ATP = 6-phospho-D-gluconate + ADP + H(+) [RHEA:19433]
